Organism: Rattus norvegicus (translated from human by orthology)

Regulation collected from pathway and interaction resources:
- Myc (Myc proto-oncogene protein) inhibits [this gene product] [SPIKE; PMID 17093053]
- Binding partners, no direction known: Atg5 [HINT, InnateDB; PMID 20562859, 22082872, 31636955, 33961781, 21575909]

Target: Atg16l2
Identifier: D4A9M7